Organism: Neisseria bacilliformis ATCC BAA-1200. Proteins placed by automatic annotation (unreviewed entries).

Member: glycerol-3-phosphate dehydrogenase [NAD(P)(+)] (EC 1.1.1.94); glycerol-3-phosphate dehydrogenase (NAD(+)) (EC 1.1.1.8). Genes: gpsA (HMPREF9123_2691, F2BG34)
  sn-glycerol 3-phosphate + NAD(+) = dihydroxyacetone phosphate + NADH + H(+) [RHEA:11092]
  sn-glycerol 3-phosphate + NADP(+) = dihydroxyacetone phosphate + NADPH + H(+) [RHEA:11096]

Pathway: glycerophospholipid metabolism (membrane lipid metabolism) in Neisseria bacilliformis ATCC BAA-1200.
